# Chloroalkane and chloroalkene degradation - Comamonas squillarum
KEGG pathway csqu00625
Organism: Comamonas squillarum (Prokaryotes > Bacteria > Betaproteobacteria > Comamonas)
Derived from the reference map by orthology, which does not show that the pathway is active here.
Only part of this genome's gene assignments is listed here.
Class: Metabolism > Xenobiotics biodegradation and metabolism

Reactions
- Chloroacetaldehyde => Chloroacetic acid. Chloroacetaldehyde + NAD+ + H2O <=> Chloroacetic acid + NADH + H+ (R05286, EC 1.2.1.3). Catalysed by aldehyde dehydrogenase (NAD+): N4T19_05085.
- Chloroacetic acid => Glycolate. Chloroacetic acid + H2O <=> Glycolate + Hydrochloric acid (R05287, EC 3.8.1.2). Catalysed by 2-haloacid dehalogenase: N4T19_18600.
- trans-3-Chloro-2-propene-1-ol => trans-3-Chloroallyl aldehyde. trans-3-Chloro-2-propene-1-ol + NAD+ <=> trans-3-Chloroallyl aldehyde + NADH + H+ (R05233, EC 1.1.1.1). Catalysed by S-(hydroxymethyl)glutathione dehydrogenase / alcohol dehydrogenase: N4T19_11995.
- trans-3-Chloroallyl aldehyde => trans-3-Chloroacrylic acid. trans-3-Chloroallyl aldehyde + H2O <=> trans-3-Chloroacrylic acid + 2 H+ (R05237, EC 1.2.1.3). Catalysed by aldehyde dehydrogenase (NAD+): N4T19_05085.
- cis-3-Chloro-2-propene-1-ol => cis-3-Chloroallyl aldehyde. cis-3-Chloro-2-propene-1-ol + NAD+ <=> cis-3-Chloroallyl aldehyde + NADH + H+ (R05234, EC 1.1.1.1). Catalysed by S-(hydroxymethyl)glutathione dehydrogenase / alcohol dehydrogenase: N4T19_11995.
- cis-3-Chloroallyl aldehyde => cis-3-Chloroacrylic acid. cis-3-Chloroallyl aldehyde + H2O <=> cis-3-Chloroacrylic acid + 2 H+ (R05238, EC 1.2.1.3). Catalysed by aldehyde dehydrogenase (NAD+): N4T19_05085.
